EMBL GEMs Azotobacter chroococcum NCIMB 8003: Aromatic Acid Breakdown
Organism: Azotobacter chroococcum NCIMB 8003
3 reactions and 3 genes.
The model file names no subsystems; reactions are grouped by the subsystem or pathway that their identifiers have in BiGG, VMH, KEGG or MetaCyc, so a group may be only a fragment of its pathway.

1. HPA permease (3HOXPACt2pp)
   H+ [periplasm] + 3 Hydroxyphenylacetic acid [periplasm] => H+ [cytosol] + 3 Hydroxyphenylacetic acid [cytosol]
   Genes: WP_039803455.1

2. HPA monooxygenase (3HPAOX), EC 1.14.14.9
   H+ + NADH + O2 + 3 Hydroxyphenylacetic acid => H2O + NAD+ + 3-4-Dihydroxyphenylacetate  (cytosol)

3. Phenylacetic acid transport via outer membrane porin (PACt1)
   Phenylacetic acid [extracellular space] <=> Phenylacetic acid [periplasm]
   Genes: WP_039807631.1 or WP_082045505.1